MapMan bin: Protein biosynthesis > translation initiation > mRNA loading > mRNA unwinding factor (eIF4A)
Species: Magnolia biondii
Database: MapMan bin assignment (PLAZA 5.0)
Identifier: 17.4.2.1
Parent bin: Protein biosynthesis > translation initiation > mRNA loading

Genes assigned to this bin (3):
- MBI01_g16601_MAGBIO
- MBI04_g35659_MAGBIO
- MBI01_g16600_MAGBIO
